Lelliottia_amnigena_S16_bc16_testmultiplegenomes (TheMEMOLab/SalmonMicrobialGenomeAtlas_SMGA): Vitamin B2 metabolism
Organism: Lelliottia amnigena
13 reactions and 20 genes.

- D-ribulose 5-phosphate(2-) -> 3,4-dihydroxy-2-butanone 4-phosphate + Formate + H+ in the cytosol. 3,4-Dihydroxy-2-butanone-4-phosphate synthase (EC 4.1.99.12), encoded by Lelliottia_amnigena_S16_bc16__testmultiplegenomes.RAST.CDS.3148.
- 4-(1-D-Ribitylamino)-5-aminouracil + 3,4-dihydroxy-2-butanone 4-phosphate -> 6,7-Dimethyl-8-(1-D-ribityl)lumazine + 2 H2O + phosphate in the cytosol. riboflavin synthase (EC 2.5.1.78, 2.5.1.9), encoded by Lelliottia_amnigena_S16_bc16__testmultiplegenomes.RAST.CDS.1458.
- 2 6,7-Dimethyl-8-(1-D-ribityl)lumazine -> 4-(1-D-Ribitylamino)-5-aminouracil + Riboflavin in the cytosol. riboflavin synthase (EC 2.5.1.9), encoded by Lelliottia_amnigena_S16_bc16__testmultiplegenomes.RAST.CDS.433.
- ATP + Riboflavin -> ADP + FMN + H+ in the cytosol. Riboflavin Kinase (EC 2.7.1.26), encoded by Lelliottia_amnigena_S16_bc16__testmultiplegenomes.RAST.CDS.1736.
- ATP + FMN + H+ -> FAD + Diphosphate in the cytosol. FMN Adenylyltransferase (EC 2.7.7.2), encoded by Lelliottia_amnigena_S16_bc16__testmultiplegenomes.RAST.CDS.1736.
- FMN + H+ + NADPH -> Reduced FMN + NADP+ in the cytosol. FMN reductase (EC 1.5.1.-, 1.5.1.38, 1.5.1.39), encoded by Lelliottia_amnigena_S16_bc16__testmultiplegenomes.RAST.CDS.838.
- 4 Fe2+ + 4 H+ + O2 -> 4 Fe3+ + 2 H2O in the cytosol. Ferroxidase (EC 1.16.3.1), encoded by Lelliottia_amnigena_S16_bc16__testmultiplegenomes.RAST.CDS.2849 or Lelliottia_amnigena_S16_bc16__testmultiplegenomes.RAST.CDS.2848.
- GTP + 3 H2O -> 2,5-Diamino-6-hydroxy-4-(5-phosphoribosylamino)-pyrimidine + Formate + 2 H+ + Diphosphate in the cytosol. GTP cyclohydrolase II, encoded by Lelliottia_amnigena_S16_bc16__testmultiplegenomes.RAST.CDS.4700.
- 2,5-Diamino-6-hydroxy-4-(5-phosphoribosylamino)-pyrimidine + H2O + H+ -> 5-Amino-6-(5-phosphoribosylamino)uracil + Ammonium in the cytosol. diaminohydroxyphosphoribosylaminopyrimidine deaminase, encoded by Lelliottia_amnigena_S16_bc16__testmultiplegenomes.RAST.CDS.1459.
- 5-Amino-6-(5-phosphoribosylamino)uracil + H+ + NADPH -> 5-Amino-6-(5-phosphoribitylamino)uracil + NADP+ in the cytosol. 5-amino-6-(5-phosphoribosylamino)uracil reductase (EC 1.1.1.193), encoded by Lelliottia_amnigena_S16_bc16__testmultiplegenomes.RAST.CDS.1459.
- 5-Amino-6-(5-phosphoribitylamino)uracil + H2O -> 4-(1-D-Ribitylamino)-5-aminouracil + phosphate in the cytosol. pyrimidine phosphatase (EC 3.1.3.-, 3.1.3.104), encoded by Lelliottia_amnigena_S16_bc16__testmultiplegenomes.RAST.CDS.2593 or Lelliottia_amnigena_S16_bc16__testmultiplegenomes.RAST.CDS.955.
- ATP + GTP -> AMP + Guanosine 3-diphosphate 5-triphosphate + H+ in the cytosol. GTP diphosphokinase (EC 2.7.6.5), encoded by (Lelliottia_amnigena_S16_bc16__testmultiplegenomes.RAST.CDS.3426 or Lelliottia_amnigena_S16_bc16__testmultiplegenomes.RAST.CDS.3427) or (Lelliottia_amnigena_S16_bc16__testmultiplegenomes.RAST.CDS.2285 or Lelliottia_amnigena_S16_bc16__testmultiplegenomes.RAST.CDS.2286).
- H2O + NMN -> phosphate + N-Ribosylnicotinamide in the cytosol. 5-Nucleotidase (dTMP) (EC 3.1.3.35, 3.1.3.5, 3.1.3.89), encoded by Lelliottia_amnigena_S16_bc16__testmultiplegenomes.RAST.CDS.2094 or (Lelliottia_amnigena_S16_bc16__testmultiplegenomes.RAST.CDS.905 or Lelliottia_amnigena_S16_bc16__testmultiplegenomes.RAST.CDS.1368 or Lelliottia_amnigena_S16_bc16__testmultiplegenomes.RAST.CDS.904) or Lelliottia_amnigena_S16_bc16__testmultiplegenomes.RAST.CDS.3450.

Genes: Lelliottia_amnigena_S16_bc16__testmultiplegenomes.RAST.CDS.1459, Lelliottia_amnigena_S16_bc16__testmultiplegenomes.RAST.CDS.3148, Lelliottia_amnigena_S16_bc16__testmultiplegenomes.RAST.CDS.2849, Lelliottia_amnigena_S16_bc16__testmultiplegenomes.RAST.CDS.2848, Lelliottia_amnigena_S16_bc16__testmultiplegenomes.RAST.CDS.1736, Lelliottia_amnigena_S16_bc16__testmultiplegenomes.RAST.CDS.838, Lelliottia_amnigena_S16_bc16__testmultiplegenomes.RAST.CDS.4700, Lelliottia_amnigena_S16_bc16__testmultiplegenomes.RAST.CDS.3426, Lelliottia_amnigena_S16_bc16__testmultiplegenomes.RAST.CDS.3427, Lelliottia_amnigena_S16_bc16__testmultiplegenomes.RAST.CDS.2285, Lelliottia_amnigena_S16_bc16__testmultiplegenomes.RAST.CDS.2286, Lelliottia_amnigena_S16_bc16__testmultiplegenomes.RAST.CDS.2094, Lelliottia_amnigena_S16_bc16__testmultiplegenomes.RAST.CDS.905, Lelliottia_amnigena_S16_bc16__testmultiplegenomes.RAST.CDS.1368, Lelliottia_amnigena_S16_bc16__testmultiplegenomes.RAST.CDS.904, Lelliottia_amnigena_S16_bc16__testmultiplegenomes.RAST.CDS.3450, Lelliottia_amnigena_S16_bc16__testmultiplegenomes.RAST.CDS.2593, Lelliottia_amnigena_S16_bc16__testmultiplegenomes.RAST.CDS.955, Lelliottia_amnigena_S16_bc16__testmultiplegenomes.RAST.CDS.1458, Lelliottia_amnigena_S16_bc16__testmultiplegenomes.RAST.CDS.433